A KEGG organism pathway
Organism: Aciduricibacillus chroicocephali (Prokaryotes > Bacteria > Bacilli > Aciduricibacillus)
The steps and any description are KEGG's general ones. This genome's genes are matched to them by orthology.
Only part of this genome's gene assignments is listed here.

## Reaction sequence 1
1) D-Fructose 6-phosphate => D-Glucosamine 6-phosphate. L-Glutamine + D-Fructose 6-phosphate <=> L-Glutamate + D-Glucosamine 6-phosphate (R00768, EC 2.6.1.16). Catalysed by glutamine---fructose-6-phosphate transaminase (isomerizing): glmS (QR721_01130).
2) D-Glucosamine 6-phosphate <=> alpha-D-Glucosamine 1-phosphate. alpha-D-Glucosamine 1-phosphate <=> D-Glucosamine 6-phosphate (R02060, EC 5.4.2.10). Catalysed by phosphoglucosamine mutase: glmM (QR721_01105).
3) alpha-D-Glucosamine 1-phosphate => N-Acetyl-alpha-D-glucosamine 1-phosphate. Acetyl-CoA + alpha-D-Glucosamine 1-phosphate <=> CoA + N-Acetyl-alpha-D-glucosamine 1-phosphate (R05332, EC 2.3.1.157). Catalysed by bifunctional UDP-N-acetylglucosamine pyrophosphorylase / glucosamine-1-phosphate N-acetyltransferase: glmU (QR721_00275).
4) N-Acetyl-alpha-D-glucosamine 1-phosphate => UDP-N-acetyl-alpha-D-glucosamine. UTP + N-Acetyl-alpha-D-glucosamine 1-phosphate <=> Diphosphate + UDP-N-acetyl-alpha-D-glucosamine (R00416, EC 2.7.7.23). Catalysed by bifunctional UDP-N-acetylglucosamine pyrophosphorylase / glucosamine-1-phosphate N-acetyltransferase: glmU.
5) UDP-N-acetyl-alpha-D-glucosamine => UDP-N-acetyl-3-(1-carboxyvinyl)-D-glucosamine. Phosphoenolpyruvate + UDP-N-acetyl-alpha-D-glucosamine <=> UDP-N-acetyl-3-(1-carboxyvinyl)-D-glucosamine + Orthophosphate (R00660, EC 2.5.1.7). Catalysed by UDP-N-acetylglucosamine 1-carboxyvinyltransferase: murA (QR721_11110), QR721_11380.
6) UDP-N-acetyl-3-(1-carboxyvinyl)-D-glucosamine => UDP-N-acetylmuramate. UDP-N-acetylmuramate + NAD+ <=> UDP-N-acetyl-3-(1-carboxyvinyl)-D-glucosamine + NADH + H+ (R03191, EC 1.3.1.98). Catalysed by UDP-N-acetylmuramate dehydrogenase: murB (QR721_02415). Alternatively: UDP-N-acetylmuramate + NADP+ <=> UDP-N-acetyl-3-(1-carboxyvinyl)-D-glucosamine + NADPH + H+ (R03192, EC 1.3.1.98). Catalysed by UDP-N-acetylmuramate dehydrogenase: murB.

## Further reactions
D-Glucosamine 6-phosphate => D-Fructose 6-phosphate. D-Glucosamine 6-phosphate + H2O <=> D-Fructose 6-phosphate + Ammonia (R00765, EC 3.5.99.6). Catalysed by glucosamine-6-phosphate deaminase: nagB (QR721_10150).
UDP-N-acetyl-alpha-D-glucosamine <=> UDP-N-acetyl-D-mannosamine (R00420, EC 5.1.3.14). Catalysed by UDP-N-acetylglucosamine 2-epimerase (non-hydrolysing): wecB (QR721_11185).

Name of this pathway: Amino sugar and nucleotide sugar metabolism - Aciduricibacillus chroicocephali
KEGG pathway achp00520
Class: Metabolism > Glycan biosynthesis and metabolism

## Modules complete in this genome
UDP-GlcNAc biosynthesis, prokaryotes, Fru-6P => UDP-GlcNAc (M00909)
UDP-MurNAc biosynthesis, Fru-6P => UDP-MurNAc (M00995)
